One subsystem of Aeromonas_bestiarum_S23_bc23_testmultiplegenomes (TheMEMOLab/SalmonMicrobialGenomeAtlas_SMGA), a genome-scale metabolic model of Aeromonas bestiarum: 4 reactions and 3 genes.

1. Dimethylallyltranstransferase, EC 2.5.1.1
   Dimethylallyl diphosphate + Isopentenyl diphosphate → Geranyl diphosphate + Diphosphate  (cytosol)

2. Geranyltranstransferase, EC 2.5.1.10
   Geranyl diphosphate + Isopentenyl diphosphate → Farnesyl diphosphate + Diphosphate  (cytosol)
   Genes: Aeromonas_bestiarum_S23_bc23__testmultiplegenomes.RAST.CDS.215

3. Farnesyltranstransferase (Trans, Trans, Cis-Geranylgeranyl Diphosphate-Generating), EC 2.5.1.-
   Farnesyl diphosphate + Isopentenyl diphosphate → Diphosphate + trans,trans,cis-Geranylgeranyl diphosphate  (cytosol)
   Genes: Aeromonas_bestiarum_S23_bc23__testmultiplegenomes.RAST.CDS.2492

4. Octaprenyl pyrophosphate synthase, EC 2.5.1.90
   Farnesyl diphosphate + 5 Isopentenyl diphosphate → all-trans-Octaprenyl diphosphate + 5 Diphosphate  (cytosol)
   Genes: Aeromonas_bestiarum_S23_bc23__testmultiplegenomes.RAST.CDS.2787

Subsystem: Cholesterol metabolism